S-adenosyl-L-methionine biosynthesis in Capra hircus

Class: Amino-acid biosynthesis. Proteins placed by automatic annotation (unreviewed entries).

Sub-pathway: S-adenosyl-L-methionine from L-methionine
Step 1 of 1: methionine adenosyltransferase (EC 2.5.1.6). Genes: MAT1A (A0A452E082), MAT2A (A0A452G7L4)
  L-methionine + ATP + H2O = S-adenosyl-L-methionine + phosphate + diphosphate [RHEA:21080]

Not placed at a step:
Other members. Genes: MAT2B (A0A452GAJ0)
